Valine, leucine, and isoleucine metabolism in Oceanobacillus rekensis PT 11
Subsystem of EMBL GEMs Oceanobacillus rekensis PT 11, a genome-scale metabolic model of Oceanobacillus rekensis PT 11. It holds 19 reactions and 15 genes.
The model file names no subsystems; reactions are grouped by the subsystem or pathway that their identifiers have in BiGG, VMH, KEGG or MetaCyc, so a group may be only a fragment of its pathway.

1. 3-hydroxyisobutyryl-CoA hydrolase, EC 3.1.2.4
   H2O + (S)-3-Hydroxyisobutyryl-CoA => CoA + H+ + 3-Hydroxy-2-methylpropanoate  (cytosol)

2. Acetolactate synthase, EC 2.2.1.6
   H+ + 2 Pyruvate => (S)-2-Acetolactate + CO2  (cytosol)
   Genes: WP_087974135.1 or (WP_087972464.1 and WP_087972465.1)

3. Ketol-acid reductoisomerase (2,3-dihydroxy-3-methylbutanoate), EC 1.1.1.86
   (R)-2,3-Dihydroxy-3-methylbutanoate + NADP+ <=> (S)-2-Acetolactate + H+ + NADPH  (cytosol)
   Genes: WP_087972466.1

4. Acyl CoA dehydrogenase  isobutyryl CoA, EC 1.3.99.2
   O2 + 2 Isobutyryl-CoA => 2 H2O + 2 2-Methylprop-2-enoyl-CoA  (cytosol)
   Genes: WP_087971455.1 or WP_087972121.1 or WP_087972664.1

5. Dihydroxy-acid dehydratase (2,3-dihydroxy-3-methylbutanoate), EC 4.2.1.9
   (R)-2,3-Dihydroxy-3-methylbutanoate => 3-Methyl-2-oxobutanoate + H2O  (cytosol)
   Genes: WP_087972463.1

6. 2-isopropylmalate synthase, EC 2.3.3.13
   3-Methyl-2-oxobutanoate + Acetyl-CoA + H2O => 3-Carboxy-3-hydroxy-4-methylpentanoate + CoA + H+  (cytosol)
   Genes: WP_087972467.1

7. 2-isopropylmalate hydratase, EC 4.2.1.33
   2-Isopropylmaleate + H2O <=> 3-Carboxy-3-hydroxy-4-methylpentanoate  (cytosol)
   Genes: WP_087972468.1 and WP_087972469.1

8. Valine dehydrogenase, EC 1.4.1.23, 1.4.1.9
   H2O + NAD+ + L-Valine <=> 3-Methyl-2-oxobutanoate + H+ + NADH + Ammonium  (cytosol)
   Genes: WP_087971630.1

9. Valine transaminase, EC 2.6.1.6
   2-Oxoglutarate + L-Valine <=> 3-Methyl-2-oxobutanoate + L-Glutamate  (cytosol)
   Genes: WP_087972460.1

10. Isoleucine transaminase, EC 2.6.1.42
   2-Oxoglutarate + L-Isoleucine <=> (S)-3-Methyl-2-oxopentanoate + L-Glutamate  (cytosol)
   Genes: WP_087972460.1

11. Leucine transaminase, EC 2.6.1.67
   2-Oxoglutarate + L-Leucine <=> 4-Methyl-2-oxopentanoate + L-Glutamate  (cytosol)
   Genes: WP_087972460.1

12. L leucine dehydrogenase, EC 1.4.1.9
   H2O + L-Leucine + NAD+ <=> 4-Methyl-2-oxopentanoate + H+ + NADH + Ammonium  (cytosol)
   Genes: WP_087971630.1

13. 3-isopropylmalate dehydrogenase, EC 1.1.1.85
   3-Carboxy-2-hydroxy-4-methylpentanoate + NAD+ => 3-Carboxy-4-methyl-2-oxopentanoate + H+ + NADH  (cytosol)

14. 2-Oxo-4-methyl-3-carboxypentanoate decarboxylation, EC 1.1.1.85
   3-Carboxy-4-methyl-2-oxopentanoate + H+ => 4-Methyl-2-oxopentanoate + CO2  (cytosol)
   Genes: none (spontaneous)

15. 3-isopropylmalate dehydratase, EC 4.2.1.33
   3-Carboxy-2-hydroxy-4-methylpentanoate <=> 2-Isopropylmaleate + H2O  (cytosol)
   Genes: WP_087972468.1 and WP_087972469.1

16. L-threonine deaminase, EC 4.3.1.19
   L-Threonine => 2-Oxobutanoate + Ammonium  (cytosol)
   Genes: WP_087972295.1 or WP_087972470.1

17. 2-aceto-2-hydroxybutanoate synthase, EC 2.2.1.6
   2-Oxobutanoate + H+ + Pyruvate => (S)-2-Aceto-2-hydroxybutanoate + CO2  (cytosol)
   Genes: WP_087972464.1 and WP_087972465.1

18. Ketol-acid reductoisomerase (2-Acetolactate), EC 1.1.1.86
   (S)-2-Aceto-2-hydroxybutanoate + H+ + NADPH <=> (R)-2,3-Dihydroxy-3-methylpentanoate + NADP+  (cytosol)
   Genes: WP_087972466.1

19. Dihydroxy-acid dehydratase (2,3-dihydroxy-3-methylpentanoate), EC 4.2.1.9
   (R)-2,3-Dihydroxy-3-methylpentanoate => (S)-3-Methyl-2-oxopentanoate + H2O  (cytosol)
   Genes: WP_087972463.1